Organism: Acer truncatum
Source: MapMan bin assignment (PLAZA 5.0)

Genes assigned to this bin (1):
- Atru.chr1.1489

MapMan bin: Cell cycle organisation > mitosis and meiosis > chromatin condensation > condensin I complex > component CAP-D2A
Identifier: 13.3.1.2.1
Parent bin: Cell cycle organisation > mitosis and meiosis > chromatin condensation > condensin I complex
